Porphyrin metabolism - Nocardioides anomalus
KEGG pathway nano00860
Organism: Nocardioides anomalus (Prokaryotes > Bacteria > Actinomycetota > Nocardioides)
Projected from a reference pathway through KEGG orthologs, so not all of it need apply to this organism.
Class: Metabolism > Metabolism of cofactors and vitamins

Porphyrins are a group of chemical compounds with the backbone ring structure consisting of four linked pyrrole units. Metal complexes of porphyrins, as well as those of corrinoids with the one-carbon shorter ring structure, play important biological roles. They include iron-containing heme, magnesium-containing chlorophyll, nickel-containing coenzyme F430 and cobalt-containing cobamide (such as vitamin B12 coenzyme) as shown in this map.

Cobalamin biosynthesis, cobyrinate a,c-diamide => cobalamin (module M00122, complete in this genome)
1. Cob(II)yrinate a,c diamide => Adenosyl cobyrinate a,c diamide. 2 ATP + 2 Cob(II)yrinate a,c diamide + [Reduced NADPH---hemoprotein reductase] <=> 2 Triphosphate + 2 Adenosyl cobyrinate a,c diamide + [Oxidized NADPH---hemoprotein reductase] (R12184, EC 2.5.1.17). Catalysed by cob(I)alamin adenosyltransferase: G5V58_14525; cob(I)alamin adenosyltransferase: cobO (G5V58_13435).
2. Adenosyl cobyrinate a,c diamide => Adenosyl cobyrinate hexaamide. Adenosyl cobyrinate a,c diamide + 4 L-Glutamine + 4 ATP + 4 H2O <=> Adenosyl cobyrinate hexaamide + 4 L-Glutamate + 4 Orthophosphate + 4 ADP (R05225, EC 6.3.5.10). Catalysed by adenosylcobyric acid synthase: G5V58_13390.
3. Adenosyl cobyrinate hexaamide => Adenosyl cobinamide. ATP + Adenosyl cobyrinate hexaamide + (R)-1-Aminopropan-2-ol <=> ADP + Orthophosphate + Adenosyl cobinamide (R07302, EC 6.3.1.10). Catalysed by adenosylcobinamide-phosphate synthase: G5V58_13400.
4. Adenosyl cobinamide => Adenosyl cobinamide phosphate. Adenosyl cobinamide + ATP <=> Adenosyl cobinamide phosphate + ADP (R05221, EC 2.7.1.156). Catalysed by adenosylcobinamide kinase / adenosylcobinamide-phosphate guanylyltransferase: G5V58_13405. Alternatively: Adenosyl cobinamide + GTP <=> Adenosyl cobinamide phosphate + GDP (R06558, EC 2.7.1.156). Catalysed by adenosylcobinamide kinase / adenosylcobinamide-phosphate guanylyltransferase: G5V58_13405.
Alternative to steps 3-4: Adenosyl cobyrinate hexaamide => Adenosyl cobinamide phosphate. Adenosyl cobyrinate hexaamide + D-1-Aminopropan-2-ol O-phosphate + ATP <=> Adenosyl cobinamide phosphate + ADP + Orthophosphate (R06529, EC 6.3.1.10). Catalysed by adenosylcobinamide-phosphate synthase: G5V58_13400.
5. Adenosyl cobinamide phosphate => Adenosine-GDP-cobinamide. Adenosyl cobinamide phosphate + GTP <=> Adenosine-GDP-cobinamide + Diphosphate (R05222, EC 2.7.7.62). Catalysed by adenosylcobinamide kinase / adenosylcobinamide-phosphate guanylyltransferase: G5V58_13405.
6. New starting compound: Dimethylbenzimidazole => N1-(5-Phospho-alpha-D-ribosyl)-5,6-dimethylbenzimidazole. Nicotinate D-ribonucleotide + Dimethylbenzimidazole <=> Nicotinate + N1-(5-Phospho-alpha-D-ribosyl)-5,6-dimethylbenzimidazole + H+ (R04148, EC 2.4.2.21). Catalysed by nicotinate-nucleotide--dimethylbenzimidazole phosphoribosyltransferase: cobT (G5V58_13415).
7. N1-(5-Phospho-alpha-D-ribosyl)-5,6-dimethylbenzimidazole => alpha-Ribazole. N1-(5-Phospho-alpha-D-ribosyl)-5,6-dimethylbenzimidazole + H2O <=> alpha-Ribazole + Orthophosphate (R04594, EC 3.1.3.73). Catalysed by ribonuclease H / adenosylcobalamin/alpha-ribazole phosphatase: G5V58_08450.
8. Adenosine-GDP-cobinamide + alpha-Ribazole => Cobamide coenzyme. Cobamide coenzyme + GMP <=> Adenosine-GDP-cobinamide + alpha-Ribazole (R05223, EC 2.7.8.26). Catalysed by adenosylcobinamide-GDP ribazoletransferase: G5V58_13410.

Cobalamin biosynthesis, aerobic, uroporphyrinogen III => precorrin 2 => cobyrinate a,c-diamide (module M00925, partly present)
1. Uroporphyrinogen III => Precorrin 2. 2 S-Adenosyl-L-methionine + Uroporphyrinogen III <=> 2 S-Adenosyl-L-homocysteine + Precorrin 2 (R03194, EC 2.1.1.107). Catalysed by uroporphyrin-III C-methyltransferase / precorrin-2 dehydrogenase / sirohydrochlorin ferrochelatase: cobA (G5V58_10675); uroporphyrinogen III methyltransferase / synthase: cobA (G5V58_19935).
2. Precorrin 2 => Precorrin 3A. S-Adenosyl-L-methionine + Precorrin 2 <=> S-Adenosyl-L-homocysteine + Precorrin 3A + H+ (R03948, EC 2.1.1.130). Catalysed by precorrin-2 C20-methyltransferase / precorrin-3B C17-methyltransferase: G5V58_13455.
3. Precorrin 3A => Precorrin 3B. Precorrin 3A + Oxygen + NADH + H+ <=> Precorrin 3B + NAD+ + H2O (R05217, EC 1.14.13.83). Catalysed by precorrin-3B synthase: G5V58_13465.
4. Precorrin 3B => Precorrin 4. S-Adenosyl-L-methionine + Precorrin 3B <=> S-Adenosyl-L-homocysteine + Precorrin 4 (R05180, EC 2.1.1.131). Catalysed by precorrin-2 C20-methyltransferase / precorrin-3B C17-methyltransferase: G5V58_13455.
5. Precorrin 4 => Precorrin 5. S-Adenosyl-L-methionine + Precorrin 4 <=> S-Adenosyl-L-homocysteine + Precorrin 5 (R05181, EC 2.1.1.133). Catalysed by precorrin-4/cobalt-precorrin-4 C11-methyltransferase: cobM (G5V58_13450).
6. Precorrin 5 => Precorrin 6X. Precorrin 6X + Acetate + S-Adenosyl-L-homocysteine <=> Precorrin 5 + S-Adenosyl-L-methionine + H2O (R05219, EC 2.1.1.152). Catalysed by precorrin-6A synthase: G5V58_13380.
7. Precorrin 6X => Precorrin 6Y. Precorrin 6Y + NADP+ <=> Precorrin 6X + NADPH + H+ (R05150, EC 1.3.1.54). Catalysed by precorrin-6A/cobalt-precorrin-6A reductase: G5V58_13395.
8. Precorrin 6Y => Precorrin 8X. 2 S-Adenosyl-L-methionine + Precorrin 6Y <=> 2 S-Adenosyl-L-homocysteine + Precorrin 8X + CO2 (R05149, EC 2.1.1.132). Catalysed by precorrin-6B C5,15-methyltransferase / cobalt-precorrin-6B C5,C15-methyltransferase: cbiE (G5V58_13445).
9. Precorrin 8X <=> Hydrogenobyrinate (R05177, EC 5.4.99.61). Catalysed by precorrin-8X/cobalt-precorrin-8 methylmutase: G5V58_13460.
10. Hydrogenobyrinate => Hydrogenobyrinate a,c diamide. Reaction R05224. No gene is listed for this step.
11. Hydrogenobyrinate a,c diamide => Cob(II)yrinate a,c diamide. Hydrogenobyrinate a,c diamide + Cobalt ion + ATP + H2O <=> Cob(II)yrinate a,c diamide + Orthophosphate + ADP + H+ (R05227, EC 6.6.1.2). Catalysed by cobaltochelatase CobN: cobN (G5V58_13375).

Heme biosynthesis, plants and bacteria, glutamate => heme (module M00121, partly present)
1. L-Glutamate => L-Glutamyl-tRNA(Glu). tRNA(Glu) + L-Glutamate + ATP <=> L-Glutamyl-tRNA(Glu) + Diphosphate + AMP (R05578, EC 6.1.1.17). Catalysed by glutamyl-tRNA synthetase: G5V58_05525.
2. L-Glutamyl-tRNA(Glu) => (S)-4-Amino-5-oxopentanoate. Reaction R04109. No gene is listed for this step.
3. (S)-4-Amino-5-oxopentanoate => 5-Aminolevulinate. 5-Aminolevulinate <=> (S)-4-Amino-5-oxopentanoate (R02272, EC 5.4.3.8). Catalysed by glutamate-1-semialdehyde 2,1-aminomutase: hemL (G5V58_19920), G5V58_04390.
4. 5-Aminolevulinate => Porphobilinogen. 2 5-Aminolevulinate <=> Porphobilinogen + 2 H2O (R00036, EC 4.2.1.24). Catalysed by porphobilinogen synthase: hemB (G5V58_19930).
5. Porphobilinogen => Hydroxymethylbilane. 4 Porphobilinogen + H2O <=> Hydroxymethylbilane + 4 Ammonia (R00084, EC 2.5.1.61). Catalysed by hydroxymethylbilane synthase: hemC (G5V58_19940).
6. Hydroxymethylbilane => Uroporphyrinogen III. Hydroxymethylbilane <=> Uroporphyrinogen III + H2O (R03165, EC 4.2.1.75). Catalysed by uroporphyrinogen III methyltransferase / synthase: cobA.
7. Uroporphyrinogen III => Coproporphyrinogen III. Uroporphyrinogen III <=> Coproporphyrinogen III + 4 CO2 (R03197, EC 4.1.1.37). Catalysed by uroporphyrinogen decarboxylase: hemE (G5V58_01375).
8. Coproporphyrinogen III => Protoporphyrinogen IX. Reaction R03220 or R06895. No gene is listed for this step.
9. Protoporphyrinogen IX => Protoporphyrin. Protoporphyrinogen IX + 3 Oxygen <=> Protoporphyrin + 3 Hydrogen peroxide (R03222, EC 1.3.3.4). Catalysed by protoporphyrinogen/coproporphyrinogen III oxidase: hemG (G5V58_01410).
10. Protoporphyrin => Heme. Protoporphyrin + Fe2+ <=> Heme + 2 H+ (R00310, EC 4.98.1.1). Catalysed by protoporphyrin/coproporphyrin ferrochelatase: G5V58_08885.

Heme biosynthesis, bacteria, glutamyl-tRNA => coproporphyrin III => heme (module M00926, partly present)
1. L-Glutamyl-tRNA(Glu) => (S)-4-Amino-5-oxopentanoate. Reaction R04109. No gene is listed for this step.
2. (S)-4-Amino-5-oxopentanoate => 5-Aminolevulinate. Reaction R02272 (hemL, G5V58_04390), as in step 3 of module M00121.
3. 5-Aminolevulinate => Porphobilinogen. Reaction R00036 (hemB), as in step 4 of module M00121.
4. Porphobilinogen => Hydroxymethylbilane. Reaction R00084 (hemC), as in step 5 of module M00121.
5. Hydroxymethylbilane => Uroporphyrinogen III. Reaction R03165 (cobA), as in step 6 of module M00121.
6. Uroporphyrinogen III => Coproporphyrinogen III. Reaction R03197 (hemE), as in step 7 of module M00121.
7. Coproporphyrinogen III => Coproporphyrin III. Coproporphyrinogen III + 3 Oxygen <=> Coproporphyrin III + 3 Hydrogen peroxide (R04178, EC 1.3.3.15). Catalysed by protoporphyrinogen/coproporphyrinogen III oxidase: hemG.
8. Coproporphyrin III => Fe-coproporphyrin III. Fe-coproporphyrin III + 2 H+ <=> Coproporphyrin III + Fe2+ (R11329, EC 4.99.1.9). Catalysed by protoporphyrin/coproporphyrin ferrochelatase: G5V58_08885.
9. Fe-coproporphyrin III => Heme. Fe-coproporphyrin III + 2 Hydrogen peroxide <=> Heme + 2 CO2 + 4 H2O (R11522, EC 1.3.98.5). Catalysed by hydrogen peroxide-dependent heme synthase: G5V58_01450.

Siroheme biosynthesis, glutamyl-tRNA => siroheme (module M00846, partly present)
1. L-Glutamyl-tRNA(Glu) => (S)-4-Amino-5-oxopentanoate. Reaction R04109. No gene is listed for this step.
2. (S)-4-Amino-5-oxopentanoate => 5-Aminolevulinate. Reaction R02272 (hemL, G5V58_04390), as in step 3 of module M00121.
3. 5-Aminolevulinate => Porphobilinogen. Reaction R00036 (hemB), as in step 4 of module M00121.
4. Porphobilinogen => Hydroxymethylbilane. Reaction R00084 (hemC), as in step 5 of module M00121.
5. Hydroxymethylbilane => Uroporphyrinogen III. Reaction R03165 (cobA), as in step 6 of module M00121.
6. Uroporphyrinogen III => Precorrin 2. Reaction R03194 (cobA), as in step 1 of module M00925.
7. Precorrin 2 => Sirohydrochlorin. Precorrin 2 + NAD+ <=> Sirohydrochlorin + NADH + H+ (R03947, EC 1.3.1.76). Catalysed by uroporphyrin-III C-methyltransferase / precorrin-2 dehydrogenase / sirohydrochlorin ferrochelatase: cobA.
8. Sirohydrochlorin => Siroheme. Siroheme + 2 H+ <=> Fe2+ + Sirohydrochlorin (R02864, EC 4.99.1.4). Catalysed by uroporphyrin-III C-methyltransferase / precorrin-2 dehydrogenase / sirohydrochlorin ferrochelatase: cobA.

Further reactions
Cobalt-sirohydrochlorin => Cobalt-factor III. Cobalt-sirohydrochlorin + S-Adenosyl-L-methionine <=> Cobalt-factor III + S-Adenosyl-L-homocysteine (R05808, EC 2.1.1.151). Catalysed by precorrin-2 C20-methyltransferase / precorrin-3B C17-methyltransferase: G5V58_13455.
Cobalt-precorrin 4 => Cobalt-precorrin 5A. Cobalt-precorrin 4 + S-Adenosyl-L-methionine <=> Cobalt-precorrin 5A + S-Adenosyl-L-homocysteine (R05810, EC 2.1.1.271). Catalysed by precorrin-4/cobalt-precorrin-4 C11-methyltransferase: cobM.
Cobalt-precorrin 6 => Cobalt-dihydro-precorrin 6. Cobalt-precorrin 6 + NADH + H+ <=> Cobalt-dihydro-precorrin 6 + NAD+ (R05812, EC 1.3.1.106). Catalysed by precorrin-6A/cobalt-precorrin-6A reductase: G5V58_13395.
Cobalt-dihydro-precorrin 6 => Cobalt-precorrin 7. Cobalt-dihydro-precorrin 6 + S-Adenosyl-L-methionine <=> Cobalt-precorrin 7 + S-Adenosyl-L-homocysteine + CO2 (R07774, EC 2.1.1.196). Catalysed by precorrin-6B C5,15-methyltransferase / cobalt-precorrin-6B C5,C15-methyltransferase: cbiE.
Cobalt-precorrin 7 => Cobalt-precorrin 8. Cobalt-precorrin 7 + S-Adenosyl-L-methionine <=> Cobalt-precorrin 8 + S-Adenosyl-L-homocysteine (R07775, EC 2.1.1.289). Catalysed by precorrin-6B C5,15-methyltransferase / cobalt-precorrin-6B C5,C15-methyltransferase: cbiE.
Cobalt-precorrin 8 <=> Cobyrinate (R05814, EC 5.4.99.60). Catalysed by precorrin-8X/cobalt-precorrin-8 methylmutase: G5V58_13460.
Cob(I)yrinate a,c diamide => Adenosyl cobyrinate a,c diamide. Cob(I)yrinate a,c diamide + ATP <=> Adenosyl cobyrinate a,c diamide + Triphosphate (R05220, EC 2.5.1.17). Catalysed by cob(I)alamin adenosyltransferase: G5V58_14525; cob(I)alamin adenosyltransferase: cobO.
Uroporphyrinogen I => Coproporphyrinogen I. Uroporphyrinogen I <=> Coproporphyrinogen I + 4 CO2 (R04972, EC 4.1.1.37). Catalysed by uroporphyrinogen decarboxylase: hemE.
Protoporphyrin => Magnesium protoporphyrin. ATP + Protoporphyrin + Magnesium cation + H2O <=> ADP + Orthophosphate + Magnesium protoporphyrin + 2 H+ (R03877, EC 6.6.1.1). Catalysed by magnesium chelatase subunit D: G5V58_13440; magnesium chelatase subunit I: G5V58_17660.
Fe2+ => Fe3+. Oxygen + 4 Fe2+ + 4 H+ <=> 4 Fe3+ + 2 H2O (R00078, EC 1.16.3.1). Catalysed by bacterioferritin B: G5V58_14500.
Biliverdin => Bilirubin. Bilirubin + Oxidised coenzyme F420-(gamma-Glu)n <=> Biliverdin + Reduced coenzyme F420-(gamma-Glu)n (R12481, EC 1.3.98.-). Catalysed by F420H(2)-dependent biliverdin reductase: G5V58_00715.
Heme => Heme O. Heme + H2O + trans,trans-Farnesyl diphosphate <=> Heme O + Diphosphate (R07411, EC 2.5.1.141). Catalysed by heme o synthase: G5V58_10285.
Heme O => Heme A. Heme O + H2O + 2 Acceptor <=> Heme A + 2 Reduced acceptor (R07412, EC 1.17.99.9). Catalysed by heme a synthase: G5V58_10330.
Heme => Biliverdin + Fe2+. Heme + 6 Reduced ferredoxin + 3 Oxygen + 6 H+ <=> Biliverdin + Fe2+ + CO + 6 Oxidized ferredoxin + 3 H2O (R11579, EC 1.14.15.20). Catalysed by heme oxygenase (biliverdin-producing, ferredoxin): G5V58_05160.
Cob(I)alamin => Cobamide coenzyme. ATP + Cob(I)alamin <=> Triphosphate + Cobamide coenzyme (R01492, EC 2.5.1.17). Catalysed by cob(I)alamin adenosyltransferase: G5V58_14525; cob(I)alamin adenosyltransferase: cobO.
Cobinamide => Adenosyl cobinamide. ATP + Cobinamide <=> Triphosphate + Adenosyl cobinamide (R07268, EC 2.5.1.17). Catalysed by cob(I)alamin adenosyltransferase: G5V58_14525; cob(I)alamin adenosyltransferase: cobO.

Compounds on the reference map, across all species
L-Glutamate; Heme; Glycine; L-Threonine; Cobamide coenzyme; 5-Aminolevulinate; Bilirubin; Biliverdin; Cytochrome c; Cob(II)alamin; Siroheme; Cob(I)alamin; Porphobilinogen; Aquacob(III)alamin; Hydroxymethylbilane; Uroporphyrinogen III; Protoporphyrinogen IX; Hemoglobin; Chlorophyllide; Protoporphyrin; Precorrin 2; Uroporphyrin III; 4,5-Dioxopentanoate; Cyanocobalamin; Protochlorophyllide; L-Glutamyl-tRNA(Glu); Transferrin[Fe(II)]2; Dimethylbenzimidazole; Transferrin[Fe(III)]2; (R)-1-Aminopropan-2-ol; Coproporphyrinogen III; Aminoimidazole ribotide; Magnesium protoporphyrin; (S)-4-Amino-5-oxopentanoate; D-1-Aminopropan-2-ol O-phosphate; Magnesium protoporphyrin monomethyl ester; N1-(5-Phospho-alpha-D-ribosyl)-5,6-dimethylbenzimidazole; Chlorophyll a; Chlorophyll b; Uroporphyrinogen I; Uroporphyrin I; Coproporphyrinogen I; Coproporphyrin I; Coproporphyrin III; Precorrin 3A; Cobyrinate; Cobinamide; alpha-Ribazole; Coenzyme F430; Sirohydrochlorin; Apoferritin; Apotransferrin; Oxyhemoglobin; Myoglobin; Cytochrome a; Catalase; Peroxidase; (3Z)-Phycocyanobilin; Bilirubin beta-diglucuronide; L-Urobilinogen; I-Urobilinogen; D-Urobilinogen; L-Urobilin; Urobilin; D-Urobilin; Pheophytin a; Bacteriopheophytin; (3Z)-Phycoerythrobilin; (3Z)-Phytochromobilin; Precorrin 6Y; Precorrin 6X; Hydrogenobyrinate; Precorrin 3B; Precorrin 4; Precorrin 8X; Precorrin 5; Hydrogenobyrinate a,c diamide; Cob(II)yrinate a,c diamide; Cob(I)yrinate a,c diamide; Adenosyl cobyrinate a,c diamide; Adenosyl cobyrinate hexaamide; Adenosyl cobinamide; Adenosyl cobinamide phosphate; Adenosine-GDP-cobinamide; Bacteriochlorophyll a; Bacteriochlorophyll b; Cobalt-sirohydrochlorin; Cobalt-precorrin 4; Cobalt-precorrin 6; Cobalt-dihydro-precorrin 6; Cobalt-precorrin 8; 15,16-Dihydrobiliverdin; 13(1)-Hydroxy-magnesium-protoporphyrin IX 13-monomethyl ester; 13(1)-Oxo-magnesium-protoporphyrin IX 13-monomethyl ester; Divinylprotochlorophyllide; Divinyl chlorophyllide a; Divinylchlorophyll a; Zn-Bacteriochlorophyll a; L-Threonine O-3-phosphate; Fe2+; Fe3+; Heme A; Heme O; Cobalt-precorrin 5A; Cobalt-precorrin 5B; Cobalt-precorrin 7; 7(1)-Hydroxychlorophyllide a; Chlorophyllide b; Cobalt-factor III; Pheophorbide a; Red chlorophyll catabolite; Pyropheophorbide a; Primary fluorescent chlorophyll catabolite; 7(1)-Hydroxychlorophyll a; 3-Vinylbacteriochlorophyllide a; 3-Hydroxyethylbacteriochlorophyllide a; 3-Hydroxyethylchlorophyllide a; Bacteriochlorophyllide a; Bacteriochlorophyllide b; 8-Ethyl-12-methyl-3-vinylbacteriochlorophyllide d; Bacteriochlorophyllide d; Bacteriochlorophyllide c; Bacteriochlorophyll d; Bacteriochlorophyll c; Ferritin; 5-Oxo-delta-bilirubin; Geranylgeranyl bacteriochlorophyllide a; Fe-coproporphyrin III; 8,12-Diethyl-3-vinylbacteriochlorophyllide d; 12-Ethyl-8-propyl-3-vinylbacteriochlorophyllide d; 12-Ethyl-8-isobutyl-3-vinylbacteriochlorophyllide d; 8-Ethyl-12-methylbacteriochlorophyllide d; 8,12-Diethylbacteriochlorophyllide d; 12-Ethyl-8-propylbacteriochlorophyllide d; 12-Ethyl-8-isobutylbacteriochlorophyllide d; Geranylgeranyl bacteriochlorophyllide b; Nickel-sirohydrochlorin; Nickel-sirohydrochlorin a,c-diamide; 15,17(3)-Seco-F430-17(3)-acid; Bacteriochlorophyllide e; Biliverdin-IX-delta; Biliverdin-IX-beta; 5-Hydroxybenzimidazole; 12,18-Didecarboxysiroheme; Dihydro-heme d1; Heme d1; 5-Methoxybenzimidazole; 5-Methoxy-6-methylbenzimidazole

Modules complete in this genome
Cobalamin biosynthesis, cobyrinate a,c-diamide => cobalamin (M00122)

Related pathways
Purine metabolism; Alanine, aspartate and glutamate metabolism; Glycine, serine and threonine metabolism; Riboflavin metabolism
